A KEGG organism pathway
Organism: Tenebrio molitor (yellow mealworm) (Eukaryotes > Animals > Insects > Coleoptera)
Projected from a reference pathway through KEGG orthologs, so not all of it need apply to this organism.
Only part of this genome's gene assignments is listed here.

Genes
- 138134168: arsenite/tail-anchored protein-transporting ATPase [K01551; EC 7.3.2.7, 7.3.-.-]
- Srp14 (138123548): signal recognition particle subunit SRP14 [K03104]
- Srp19 (138135247): signal recognition particle subunit SRP19 [K03105]
- Srp54k (138122442): signal recognition particle subunit SRP54 [K03106; EC 3.6.5.4]
- Srp68 (138138008): signal recognition particle subunit SRP68 [K03107]
- Srp72 (138125588): signal recognition particle subunit SRP72 [K03108]
- Srp9 (138140050): signal recognition particle subunit SRP9 [K03109]
- OXA1L (138138791): YidC/Oxa1 family membrane protein insertase [K03217]
- 138132523: protein transport protein SEC61 subunit gamma and related proteins [K07342]
- Sec61beta (138132328): protein transport protein SEC61 subunit beta [K09481]
- Hsc70-3 (138135476): (RefSeq) endoplasmic reticulum chaperone BiP [K09490; EC 5.6.1.10]
- Sec63 (138132194): (RefSeq) translocation protein SEC63 homolog [K09540]
- 138134144: mitochondrial inner membrane protease subunit 1 [K09647; EC 3.4.21.-]
- 138126686: mitochondrial inner membrane protease subunit 2 [K09648; EC 3.4.21.-]
- Sec61alpha (138126544): protein transport protein SEC61 subunit alpha [K10956]
- SrpRbeta (138125972): signal recognition particle receptor subunit beta [K12272]
- Trp1 (138138460): translocation protein SEC62 [K12275]
- Spase12 (138124505): signal peptidase complex subunit 1 [K12946; EC 3.4.-.-]
- Spase25 (138130789): signal peptidase complex subunit 2 [K12947; EC 3.4.-.-]
- Spase22-23 (138133300): signal peptidase complex subunit 3 [K12948; EC 3.4.-.-]
- twr (138135539): signal peptidase I [K13280; EC 3.4.21.89]
- SrpRalpha (138132468): signal recognition particle receptor subunit alpha [K13431]
- 138139895: small glutamine-rich tetratricopeptide repeat-containing protein alpha-like isoform X1 [K16365]
- 138138947: Golgi to ER traffic protein 4 [K23387]
- 138138548: ubiquitin-like protein 4 [K23388]
- 138134278: large proline-rich protein BAG6 [K23390]
- 138126092: SRP-independent targeting protein 2 [K27164]

Name of this pathway: Protein export - Tenebrio molitor (yellow mealworm)
KEGG pathway tmol03060
Class: Genetic Information Processing > Folding, sorting and degradation

The protein export is the active transport of proteins from the cytoplasm to the exterior of the cell, or to the periplasmic compartment in Gram-negative bacteria. The sec dependent pathway is the general protein export system that transports newly synthesized proteins into or across the cell membrane. The translocation channel is formed from a conserved trimeric membrane protein complex, called the Sec61/SecY complex. The twin-arginine translocation (Tat) pathway is another protein transport system that transports folded proteins in bacteria, archaea, and chloroplasts. Many Tat systems comprise three functionally different membrane proteins, TatA, TatB, and TatC, but TatA and TatE seem to have overlapping functions, with TatA having by far the more important role.
